Organism: Acer truncatum
Source: MapMan bin assignment (PLAZA 5.0)

Genes assigned to this bin (2):
- Atru.chr1.288
- Atru.chr9.2063

MapMan bin: Cell wall organisation > cell wall proteins > hydroxyproline-rich glycoprotein activities > arabinogalactan-protein activities > arabinogalactan protein glycosylation > hydroxyproline-O-galactosyltransferase (HPGT)
Identifier: 21.4.1.1.5.2
Parent bin: Cell wall organisation > cell wall proteins > hydroxyproline-rich glycoprotein activities > arabinogalactan-protein activities > arabinogalactan protein glycosylation
